Organism: Methanolobus vulcani. Proteins placed by automatic annotation (unreviewed entries).

Sub-pathway: chorismate from D-erythrose 4-phosphate and phosphoenolpyruvate
Step 3 of 7: 3-dehydroquinate dehydratase (EC 4.2.1.10). Genes: aroD (SAMN04488589_1287, A0A7Z7AW67), aroD (FKV42_07495, A0A7Z8KMH3)
  3-dehydroquinate = 3-dehydroshikimate + H2O [RHEA:21096]
Step 4 of 7: shikimate dehydrogenase (NADP(+)) (EC 1.1.1.25). Genes: aroE (SAMN04488589_1288, A0A7Z7B1D8), aroE (FKV42_07490, A0A7Z8KNB2)
  shikimate + NADP(+) = 3-dehydroshikimate + NADPH + H(+) [RHEA:17737]
Step 5 of 7: shikimate kinase (EC 2.7.1.71). Genes: aroK (SAMN04488589_1405, A0A7Z7AWE8), aroK (FKV42_05515, A0A7Z8P2P9)
  shikimate + ATP = 3-phosphoshikimate + ADP + H(+) [RHEA:13121]
Step 6 of 7: 3-phosphoshikimate 1-carboxyvinyltransferase (EC 2.5.1.19). Genes: aroA (SAMN04488589_0184, A0A7Z7AUB0), aroA (FKV42_02865, A0A7Z8KQF8)
  3-phosphoshikimate + phosphoenolpyruvate = 5-O-(1-carboxyvinyl)-3-phosphoshikimate + phosphate [RHEA:21256]
Step 7 of 7: chorismate synthase (EC 4.2.3.5). Genes: aroC (SAMN04488589_1780, A0A7Z7AX29), aroC (FKV42_07245, A0A7Z8KNN1)
  5-O-(1-carboxyvinyl)-3-phosphoshikimate = chorismate + phosphate [RHEA:21020]

Pathway: chorismate biosynthesis (metabolic intermediate biosynthesis) in Methanolobus vulcani.
